A KEGG organism pathway
Organism: Azospirillum oryzae (Prokaryotes > Bacteria > Alphaproteobacteria > Azospirillum)
Projected from a reference pathway through KEGG orthologs, so not all of it need apply to this organism.
Only part of this genome's gene assignments is listed here.

## Reactions
  5-Aminopentanoate <=> 5-Oxopentanoate. 5-Aminopentanoate + 2-Oxoglutarate <=> 5-Oxopentanoate + L-Glutamate (R02274, EC 2.6.1.48). Catalysed by 4-aminobutyrate aminotransferase / (S)-3-amino-2-methylpropionate transaminase / 5-aminovalerate transaminase: gabT (HUE56_01355).
  5-Oxopentanoate <=> Glutarate. 5-Oxopentanoate + NAD+ + H2O <=> Glutarate + NADH + H+ (R02401, EC 1.2.1.20). Catalysed by succinate-semialdehyde dehydrogenase / glutarate-semialdehyde dehydrogenase: HUE56_01360, HUE56_02235, HUE56_26105.
  Glutaryl-CoA => Crotonoyl-CoA. Glutaryl-CoA + Electron-transferring flavoprotein <=> Crotonoyl-CoA + Reduced electron-transferring flavoprotein + CO2 (R02488, EC 1.3.8.6). Catalysed by glutaryl-CoA dehydrogenase: HUE56_06805.
  Crotonoyl-CoA => (S)-3-Hydroxybutanoyl-CoA. (S)-3-Hydroxybutanoyl-CoA <=> Crotonoyl-CoA + H2O (R03026, EC 4.2.1.17). Catalysed by enoyl-CoA hydratase: HUE56_09420.
  Acetoacetyl-CoA => Acetyl-CoA. 2 Acetyl-CoA <=> CoA + Acetoacetyl-CoA (R00238, EC 2.3.1.9). Catalysed by acetyl-CoA C-acetyltransferase: HUE56_02380, HUE56_03245, HUE56_08355, HUE56_13075, HUE56_26860, HUE56_28340.
  L-Lysine <=> D-Lysine (R00460, EC 5.1.1.10). Catalysed by amino-acid racemase: HUE56_23285.
  Delta1-Piperideine-2-carboxylate => L-Pipecolate. L-Pipecolate + NADP+ <=> Delta1-Piperideine-2-carboxylate + NADPH + H+ (R02203, EC 1.5.1.1). Catalysed by 1-piperideine-2-carboxylate/1-pyrroline-2-carboxylate reductase [NAD(P)H]: HUE56_04635.
  2-Oxoadipate => (R)-2-Hydroxyglutarate. 2-Oxoadipate + Oxygen <=> (R)-2-Hydroxyglutarate + CO2 (R13011, EC 1.13.11.93). Catalysed by 2-oxoadipate dioxygenase/decarboxylase: HUE56_25360.
  [Dihydrolipoyllysine-residue succinyltransferase] S-glutaryldihydrolipoyllysine => Glutaryl-CoA. Glutaryl-CoA + Enzyme N6-(dihydrolipoyl)lysine <=> CoA + [Dihydrolipoyllysine-residue succinyltransferase] S-glutaryldihydrolipoyllysine (R02571, EC 2.3.1.61). Catalysed by 2-oxoglutarate dehydrogenase E2 component (dihydrolipoamide succinyltransferase): odhB (HUE56_11820).
  Enzyme N6-(dihydrolipoyl)lysine => Enzyme N6-(lipoyl)lysine. Enzyme N6-(dihydrolipoyl)lysine + NAD+ <=> Enzyme N6-(lipoyl)lysine + NADH + H+ (R07618, EC 1.8.1.4). Catalysed by dihydrolipoyl dehydrogenase: HUE56_12080, lpdA (HUE56_16970).
  L-Lysine <=> (3S)-3,6-Diaminohexanoate (R00461, EC 5.4.3.2). Catalysed by lysine 2,3-aminomutase: HUE56_09120.
  Acetoacetate + Butanoyl-CoA => Acetoacetyl-CoA. Butanoyl-CoA + Acetoacetate <=> Butanoic acid + Acetoacetyl-CoA (R01365, EC 2.8.3.9). Catalysed by acetate CoA/acetoacetate CoA-transferase alpha subunit: HUE56_05865, HUE56_08370; acetate CoA/acetoacetate CoA-transferase beta subunit: HUE56_05860, HUE56_08365.
  D-Lysine <=> 6-Amino-2-oxohexanoate. D-Lysine + 2-Oxo acid <=> 6-Amino-2-oxohexanoate + D-Amino acid (R02851, EC 2.6.1.21). Catalysed by D-alanine transaminase: HUE56_25445.
  Delta1-Piperideine-2-carboxylate => L-Pipecolate. L-Pipecolate + NAD+ <=> Delta1-Piperideine-2-carboxylate + NADH + H+ (R02201, EC 1.5.1.1). Catalysed by 1-piperideine-2-carboxylate/1-pyrroline-2-carboxylate reductase [NAD(P)H]: HUE56_04635.
  4-Trimethylammoniobutanal => 4-Trimethylammoniobutanoate. 4-Trimethylammoniobutanal + NAD+ + H2O <=> 4-Trimethylammoniobutanoate + NADH + H+ (R03283, EC 1.2.1.3). Catalysed by aldehyde dehydrogenase (NAD+): HUE56_02245, HUE56_23330.

The pathway described above: Lysine degradation - Azospirillum oryzae
KEGG pathway aoz00310
Class: Metabolism > Amino acid metabolism
